KDO(2)-lipid A biosynthesis in Vreelandella arcis

Class: Glycolipid biosynthesis. Proteins placed by automatic annotation (unreviewed entries).

Sub-pathway: KDO(2)-lipid A from CMP-3-deoxy-D-manno-octulosonate and lipid IV(A)
Step 3 of 4: Kdo2-lipid IVA acyltransferase (EC 2.3.1.241). Genes: lpxL (SAMN04487951_11625, A0A1H0HNH0)
  an alpha-Kdo-(2->4)-alpha-Kdo-(2->6)-lipid IVA + a fatty acyl-[ACP] = an alpha-Kdo-(2->4)-alpha-Kdo-(2->6)-(acyl)-lipid IVA + holo-[ACP] [RHEA:69396]

Not placed at a step:
Other members. Genes: acpP (SAMN04487951_103197, A0A1G9ZNT2)
